Diamorphine Action Pathway (SMP0125174)

Organism: Homo sapiens
Category: Metabolite Pathway / Drug Action

Summary
Diamorphine (heroin) is a narcotic analgesic used to manage pain and to induce feelings of eurphoria. It is illegal in most countries, but in the UK it is legal so long as prescribed under the name diamorphine instead of heroin. It is a pro-drug for morphine and 6-MAM which means diamorphine doesn't act on opioid receptors itself, and instead synthesizes morphine and 6-acetylmorphine (6-MAM) which act on mu-opioid receptors, as well as kappa-opioid receptors and delta-opioid receptors. These receptors all have similar effects, but the main target is mu-opioid receptors. Diamorphine is a highly addictive drug especially when taken intravenously where the onset of effect is quite fast because of diamorphine and 6-MAM's ability to pass through membranes due to it being lipid soluble. The effects are less if taken orally since the onset of effect is slower. Diamorphine can be metabolized by first-pass metabolism in the liver if taken orally or in the central nervous sytem. In the central nervous system it is metabolized in the lumen of the endoplasmic reticulum in neurons. Diamorphine passes directly into the endoplasmic reticulum where it is metabolized by either liver carboxylesterase 1 or cocaine esterase into 6-MAM which is metabolized by the same enzymes into morphine. Diamorphine is also metabolized by cholinesterase directly into morphine. 6-MAM on its own, if it is not metabolized into morphine, diffuses through the membrane and binds to and activates a pre-synaptic mu-opioid receptor. Morphine is transported out of the endoplasmic reticulum lumen by solute carrier organic anion transporter family member 1B3 or a similar transporter. Morphine takes slightly longer to bind and activate the mu-opioid receptor whcih means 6-MAM attributes more to the immediate high caused by diamorphine. The mu-opioid receptor is coupled with G-protein receptors. Binding of 6-MAM or morphine stimulates the exchange of GTP for GDP on the G-protein complex. The G-protein system inhibits adenylate cyclase which prevents ATP from being synthesized into cAMP which causes a decrease in intracellular cAMP. The activated G-proteins also close N-type voltage-operated calcium channels which prevents calcium from entering the neuron, and it opens calcium-dependent inwardly rectifying potassium channels which causes sodium to leave the neuron. This results in hyperpolarization and reduced neuronal excitability. Subsequently, this leads to the release of nociceptive neurotransmitters such as GABA. Less GABA leads to disinhibition of dopamine cell firing in the spinal cord and brain pain transmission neurons as well as the pleasure center of the brain. This leads to less pain signaling and analgesia, as well as increased pleasure and feelings of euphoria. There are a lot of side-effects caused by diamorphine.

Reactions among these elements
1. Heroin + Water => 6-Acetylmorphine + Acetic acid; enzyme: Liver carboxylesterase 1 (CES1), Cocaine esterase (CES2)
2. 6-Acetylmorphine + Water => Morphine + Acetic acid; enzyme: Liver carboxylesterase 1 (CES1), Cocaine esterase (CES2)
3. Heroin + Water => Morphine + Acetic acid; enzyme: Cholinesterase (BCHE)
4. Adenosine triphosphate => cAMP + Pyrophosphate; enzyme: Adenylate cyclase type 2 (ADCY2), Adenylate cyclase bound to G(s) subunit alpha (ADCY2, GNAS), Adenylyl cyclase complex (ADCY1, ADCY2, ADCY3, ADCY5, ADCY6, ADCY7, ADCY8, ADCY9, ADCY4)
5. Adenosine triphosphate => cAMP; enzyme: Adenylate cyclase type 2 (ADCY2)

Proteins
Adenylate cyclase type 2 (ADCY2, Q08462); Solute carrier organic anion transporter family member 1B3 (SLCO1B3, Q9NPD5); Cholinesterase (BCHE, P06276); Mu-type opioid receptor (OPRM1, P35372); Cocaine esterase (CES2, O00748); Liver carboxylesterase 1 (CES1, P23141); Guanine nucleotide-binding protein G(i) subunit alpha-1 (GNAI1, P63096)

Genes in the diagram
CACNB1, KCNJ9, GABRG2, GABBR1, GNB1, GNG2

Compounds and other labels in the diagram
6-Acetylmorphine; Acetic acid; Adenosine triphosphate; Calcium; Dopamine; Guanosine triphosphate; Heroin; Inhibition; Magnesium; Morphine; Potassium; Pyrophosphate; Sodium; Water; γ-Aminobutyric acid

References
PMID 31127008, PMID 29126136, PMID 7905839, PMID 7957926, PMID 7891175, PMID 11230166